One subsystem of Gut microbiome atlas model msp_0035, a genome-scale metabolic model of Bacteroides dorei (metagenomic species pangenome msp_0035): 7 reactions.
The model file names no subsystems; reactions are grouped by the subsystem or pathway that their identifiers have in BiGG, VMH, KEGG or MetaCyc, so a group may be only a fragment of its pathway.

1. myo-Inositol 4-phosphate phosphahydrolase, EC 3.1.3.25
   H2O + Inositol 4-phosphate -> Phosphate + H+ + L-Inositol  (cytosol)

2. 2,4,6/3,5-Pentahydroxycyclohexanone hydro-lyase, EC 4.2.1.44
   2-Inosose -> H2O + DKDI  (cytosol)

3. D-myo-Inositol-1,3-bisphosphate 3-phosphohydrolase, EC 3.1.3.64
   H2O + Inositol 1,3-bisphosphate -> Phosphate + H+ + Inositol 1-phosphate  (cytosol)

4. myo-Inositol 1-phosphate phosphahydrolase, EC 3.1.3.25
   H2O + Inositol 1-phosphate -> Phosphate + H+ + L-Inositol  (cytosol)

5. myo-Inositol-hexakisphosphate 3-phosphohydrolase, EC 3.1.3.8, 3.1.3.62
   H2O + Phytate -> Phosphate + H+ + Inositol 1,2,4,5,6-pentakisphosphate  (cytosol)

6. 1-Phosphatidyl-1D-myo-inositol 3-phosphate 3-phosphohydrolase, EC 3.1.3.64
   H2O + 1-Phosphatidyl-1D-myo-inositol 3-phosphate -> Phosphate + H+ + 1-Phosphatidyl-myo-inositol  (cytosol)

7. ATP:1-Phosphatidyl-1D-myo-inositol 4-phosphotransferase, EC 2.7.1.67
   ATP + 1-Phosphatidyl-myo-inositol -> ADP + Phosphatidylinositol 4-phosphate  (cytosol)

Subsystem: Inositol phosphate metabolism